A KEGG organism pathway
Organism: Intestinibaculum porci (Prokaryotes > Bacteria > other Bacillota > Intestinibaculum)
Projected from a reference pathway through KEGG orthologs, so not all of it need apply to this organism.
Only part of this genome's gene assignments is listed here.

Reactions:
- beta-Alanine <=> 3-Oxopropanoate. beta-Alanine + 2-Oxoglutarate <=> 3-Oxopropanoate + L-Glutamate (R00908, EC 2.6.1.19). Catalysed by 4-aminobutyrate aminotransferase: SG0102_28050.
- 3-Ureidopropionate <=> beta-Alanine. 3-Ureidopropionate + H2O <=> beta-Alanine + CO2 + Ammonia (R00905, EC 3.5.1.6). Catalysed by beta-ureidopropionase: SG0102_25520.
- 3-Aminopropanal => beta-Alanine. 3-Aminopropanal + NAD+ + H2O <=> beta-Alanine + NADH + H+ (R00904, EC 1.2.1.3). Catalysed by aldehyde dehydrogenase (NAD+): SG0102_19720, aldH (SG0102_29590).
- 4-Aminobutyraldehyde => 4-Aminobutanoate. 4-Aminobutyraldehyde + NAD+ + H2O <=> 4-Aminobutanoate + NADH + H+ (R02549, EC 1.2.1.3). Catalysed by aldehyde dehydrogenase (NAD+): SG0102_19720, aldH.

The pathway described above: beta-Alanine metabolism - Intestinibaculum porci
KEGG pathway ebm00410
Class: Metabolism > Metabolism of other amino acids
